Hydrogen sulfide biosynthesis in Dyadobacter koreensis

Class: Sulfur metabolism. Proteins placed by automatic annotation (unreviewed entries).

Sub-pathway: sulfite from sulfate
Step 2 of 3: adenylyl-sulfate kinase (EC 2.7.1.25). Genes: SAMN04487995_3018 (A0A1H6V961)
  adenosine 5'-phosphosulfate + ATP = 3'-phosphoadenylyl sulfate + ADP + H(+) [RHEA:24152]
